L-cysteine biosynthesis in Alkalihalophilus marmarensis DSM 21297

Class: Amino-acid biosynthesis. Proteins placed by automatic annotation (unreviewed entries).

Sub-pathway: L-cysteine from L-serine
Step 1 of 2: serine O-acetyltransferase (EC 2.3.1.30). Genes: A33I_21095 (U6SJD0)
  L-serine + acetyl-CoA = O-acetyl-L-serine + CoA [RHEA:24560]
Step 2 of 2: cysteine synthase (EC 2.5.1.47). Genes: A33I_16410 (U6SKQ9), A33I_00360 (U6SPF6)
  O-acetyl-L-serine + hydrogen sulfide = L-cysteine + acetate [RHEA:14829]
